# DNA damage response > nucleotide excision repair (NER) > transcription-coupled nucleotide excision repair (TC-NER) > DNA repair factor (UVSSA)

Organism: Eragrostis curvula
Source: MapMan bin assignment (PLAZA 5.0)

Genes assigned to this bin (2):
- EJB05_24147
- EJB05_30182

Identifier: 14.6.2.4
Parent bin: DNA damage response > nucleotide excision repair (NER) > transcription-coupled nucleotide excision repair (TC-NER)
